Organism: Pseudovirgaria hyperparasitica. Proteins placed by automatic annotation (unreviewed entries).

Sub-pathway: acetyl-CoA from acetate
Step 1 of 2: acetate kinase (EC 2.7.2.1). Genes: EJ05DRAFT_460053 (A0A6A6WMA6)
  acetate + ATP = acetyl phosphate + ADP [RHEA:11352]

Pathway: acetyl-CoA biosynthesis (metabolic intermediate biosynthesis) in Pseudovirgaria hyperparasitica.
